A KEGG organism pathway
Organism: Caldanaerobacter subterraneus subsp. tengcongensis (Prokaryotes > Bacteria > Clostridia > Caldanaerobacter)
Derived from the reference map by orthology, which does not show that the pathway is active here.

Reactions:
- Nicotinate D-ribonucleotide <=> Deamino-NAD+. ATP + Nicotinate D-ribonucleotide <=> Diphosphate + Deamino-NAD+ (R03005, EC 2.7.7.18). Catalysed by nicotinate-nucleotide adenylyltransferase: NadD (TTE0918).
- Deamino-NAD+ => NAD+. ATP + Deamino-NAD+ + L-Glutamine + H2O <=> AMP + Diphosphate + NAD+ + L-Glutamate (R00257, EC 6.3.5.1). Catalysed by NAD+ synthase (glutamine-hydrolysing): NadE (TTE0640).
- Nicotinate D-ribonucleotide <=> Nicotinate. Nicotinate D-ribonucleotide + Diphosphate + ADP + Orthophosphate <=> Nicotinate + 5-Phospho-alpha-D-ribose 1-diphosphate + ATP + H2O + H+ (R01724, EC 6.3.4.21). Catalysed by nicotinate phosphoribosyltransferase: PncB (TTE0877).
- Nicotinate D-ribonucleotide => Nicotinate D-ribonucleoside. Nicotinate D-ribonucleotide + H2O <=> Nicotinate D-ribonucleoside + Orthophosphate (R03346, EC 3.1.3.5). Catalysed by 5'/3'-nucleotidase: SurE (TTE1338); 2',3'-cyclic-nucleotide 2'-phosphodiesterase / 3'-nucleotidase / 5'-nucleotidase: UshA (TTE0343).
- Nicotinate D-ribonucleoside <=> Nicotinate. Nicotinate D-ribonucleoside + Orthophosphate <=> Nicotinate + alpha-D-Ribose 1-phosphate + H+ (R02295, EC 2.4.2.1). Catalysed by purine-nucleoside phosphorylase: DeoD (TTE1752).
- Nicotinamide D-ribonucleotide <=> NAD+. ATP + Nicotinamide D-ribonucleotide <=> Diphosphate + NAD+ (R00137, EC 2.7.7.18). Catalysed by nicotinate-nucleotide adenylyltransferase: NadD.
- NAD+ => NADP+. ATP + NAD+ <=> ADP + NADP+ (R00104, EC 2.7.1.23). Catalysed by NAD+ kinase: TTE1300.
- NAD+ => Nicotinamide. NAD+ + Histone N6-acetyl-L-lysine + H2O <=> Nicotinamide + Histone-L-lysine + O-Acetyl-ADP-ribose + H+ (R10633, EC 2.3.1.286). Catalysed by NAD-dependent protein deacetylase/lipoamidase: Sir2 (TTE1570), Sir2.2 (TTE1740).
- NAD+ => Nicotinamide. NAD+ + Protein N6-acetyl-L-lysine + H2O <=> Nicotinamide + Protein lysine + O-Acetyl-ADP-ribose + H+ (R10634, EC 2.3.1.286). Catalysed by NAD-dependent protein deacetylase/lipoamidase: Sir2, Sir2.2.
- Nicotinamide D-ribonucleotide => Nicotinamide-beta-riboside. Nicotinamide D-ribonucleotide + H2O <=> Nicotinamide-beta-riboside + Orthophosphate (R02323, EC 3.1.3.5). Catalysed by 5'/3'-nucleotidase: SurE; 2',3'-cyclic-nucleotide 2'-phosphodiesterase / 3'-nucleotidase / 5'-nucleotidase: UshA.
- Nicotinamide-beta-riboside <=> Nicotinamide. Nicotinamide-beta-riboside + Orthophosphate <=> Nicotinamide + alpha-D-Ribose 1-phosphate (R02294, EC 2.4.2.1). Catalysed by purine-nucleoside phosphorylase: DeoD.

This pathway is Nicotinate and nicotinamide metabolism - Caldanaerobacter subterraneus subsp. tengcongensis.
KEGG pathway tte00760
Class: Metabolism > Metabolism of cofactors and vitamins
